# Viral life cycle - HIV-1 - Phytohabitans flavus
KEGG pathway pfla03250
Organism: Phytohabitans flavus (Prokaryotes > Bacteria > Actinomycetota > Phytohabitans)
Projected from a reference pathway through KEGG orthologs, so not all of it need apply to this organism.
Class: Genetic Information Processing > Information processing in viruses

[Genes]
  ppiA (Pflav_071130): peptidyl-prolyl cis-trans isomerase [K03767; EC 5.2.1.8]
